A KEGG organism pathway
Organism: Tsukamurella sp. PLM1 (Prokaryotes > Bacteria > Actinomycetota > Tsukamurella)
Projected from a reference pathway through KEGG orthologs, so not all of it need apply to this organism.

[Reactions]
Isochorismate => (2S,3S)-2,3-Dihydro-2,3-dihydroxybenzoate. Isochorismate + H2O <=> (2S,3S)-2,3-Dihydro-2,3-dihydroxybenzoate + Pyruvate (R03037, EC 3.3.2.1). Catalysed by bifunctional isochorismate lyase / aryl carrier protein: MTP03_41460.
2,3-Dihydroxybenzoate => Enterochelin. 6 ATP + 3 2,3-Dihydroxybenzoate + 3 L-Serine <=> Enterochelin + 6 AMP + 6 Diphosphate (R07644, EC 6.3.2.14). Catalysed by bifunctional isochorismate lyase / aryl carrier protein: MTP03_41460; 2,3-dihydroxybenzoate---[aryl-carrier protein] ligase: MTP03_41480.

Name of this pathway: Biosynthesis of siderophore group nonribosomal peptides - Tsukamurella sp. PLM1
KEGG pathway tsd01053
Class: Metabolism > Metabolism of terpenoids and polyketides
